IMP biosynthesis via de novo pathway in Aquibium oceanicum

Class: Purine metabolism. Proteins placed by automatic annotation (unreviewed entries).

Sub-pathway: IMP from 5-formamido-1-(5-phospho-D-ribosyl)imidazole-4-carboxamide
Step 1 of 1: IMP cyclohydrolase (EC 3.5.4.10); phosphoribosylaminoimidazolecarboxamide formyltransferase (EC 2.1.2.3). Genes: purH (BSQ44_23890, A0A1L3SXC5)
  IMP + H2O = 5-formamido-1-(5-phospho-D-ribosyl)imidazole-4-carboxamide [RHEA:18445]
  (6R)-10-formyltetrahydrofolate + 5-amino-1-(5-phospho-beta-D-ribosyl)imidazole-4-carboxamide = 5-formamido-1-(5-phospho-D-ribosyl)imidazole-4-carboxamide + (6S)-5,6,7,8-tetrahydrofolate [RHEA:22192]

Sub-pathway: N(1)-(5-phospho-D-ribosyl)glycinamide from 5-phospho-alpha-D-ribose 1-diphosphate
Step 1 of 2: amidophosphoribosyltransferase (EC 2.4.2.14). Genes: purF (BSQ44_10585, A0A1L3SQR2)
  5-phospho-beta-D-ribosylamine + L-glutamate + diphosphate = 5-phospho-alpha-D-ribose 1-diphosphate + L-glutamine + H2O [RHEA:14905]
Step 2 of 2: phosphoribosylamine--glycine ligase (EC 6.3.4.13). Genes: purD (BSQ44_07180, A0A1L3SP60)
  5-phospho-beta-D-ribosylamine + glycine + ATP = N(1)-(5-phospho-beta-D-ribosyl)glycinamide + ADP + phosphate + H(+) [RHEA:17453]

Sub-pathway: N(2)-formyl-N(1)-(5-phospho-D-ribosyl)glycinamide from N(1)-(5-phospho-D-ribosyl)glycinamide (10-formyl THF route)
Step 1 of 1: phosphoribosylglycinamide formyltransferase 1 (EC 2.1.2.2). Genes: purN (BSQ44_10815, A0A1L3SQY3)
  N(1)-(5-phospho-beta-D-ribosyl)glycinamide + (6R)-10-formyltetrahydrofolate = N(2)-formyl-N(1)-(5-phospho-beta-D-ribosyl)glycinamide + (6S)-5,6,7,8-tetrahydrofolate + H(+) [RHEA:15053]

Sub-pathway: 5-amino-1-(5-phospho-D-ribosyl)imidazole from N(2)-formyl-N(1)-(5-phospho-D-ribosyl)glycinamide
Step 1 of 2: phosphoribosylformylglycinamidine synthase (EC 6.3.5.3). Genes: purS (BSQ44_14240, A0A1L3SSJ8), purL (BSQ44_17255, A0A1L3SU50)
  N(2)-formyl-N(1)-(5-phospho-beta-D-ribosyl)glycinamide + L-glutamine + ATP + H2O = 2-formamido-N(1)-(5-O-phospho-beta-D-ribosyl)acetamidine + L-glutamate + ADP + phosphate + H(+) [RHEA:17129]
Step 1 of 2: phosphoribosylformylglycinamidine synthase (EC 6.3.5.3); glutaminase (EC 3.5.1.2). Genes: purQ (BSQ44_14250, A0A1L3SSR5)
  N(2)-formyl-N(1)-(5-phospho-beta-D-ribosyl)glycinamide + L-glutamine + ATP + H2O = 2-formamido-N(1)-(5-O-phospho-beta-D-ribosyl)acetamidine + L-glutamate + ADP + phosphate + H(+) [RHEA:17129]
  L-glutamine + H2O = L-glutamate + NH4(+) [RHEA:15889]
Step 2 of 2: phosphoribosylformylglycinamidine cyclo-ligase (EC 6.3.3.1). Genes: purM (BSQ44_10820, A0A1L3SR21)
  2-formamido-N(1)-(5-O-phospho-beta-D-ribosyl)acetamidine + ATP = 5-amino-1-(5-phospho-beta-D-ribosyl)imidazole + ADP + phosphate + H(+) [RHEA:23032]

Sub-pathway: 5-amino-1-(5-phospho-D-ribosyl)imidazole-4-carboxylate from 5-amino-1-(5-phospho-D-ribosyl)imidazole (N5-CAIR route)
Step 1 of 2: 5-(carboxyamino)imidazole ribonucleotide synthase (EC 6.3.4.18). Genes: purK (BSQ44_01655, A0A1L3SLF3)
  5-amino-1-(5-phospho-beta-D-ribosyl)imidazole + hydrogencarbonate + ATP = 5-carboxyamino-1-(5-phospho-D-ribosyl)imidazole + ADP + phosphate + 2 H(+) [RHEA:19317]
Step 2 of 2: 5-(carboxyamino)imidazole ribonucleotide mutase (EC 5.4.99.18). Genes: purE (BSQ44_01650, A0A1L3SLE7)
  5-carboxyamino-1-(5-phospho-D-ribosyl)imidazole + H(+) = 5-amino-1-(5-phospho-D-ribosyl)imidazole-4-carboxylate [RHEA:13193]

Sub-pathway: 5-amino-1-(5-phospho-D-ribosyl)imidazole-4-carboxamide from 5-amino-1-(5-phospho-D-ribosyl)imidazole-4-carboxylate
Step 1 of 2: phosphoribosylaminoimidazolesuccinocarboxamide synthase (EC 6.3.2.6). Genes: purC (BSQ44_14235, A0A1L3SSL5)
  5-amino-1-(5-phospho-D-ribosyl)imidazole-4-carboxylate + L-aspartate + ATP = (2S)-2-[5-amino-1-(5-phospho-beta-D-ribosyl)imidazole-4-carboxamido]succinate + ADP + phosphate + 2 H(+) [RHEA:22628]
Step 2 of 2: adenylosuccinate lyase (EC 4.3.2.2). Genes: BSQ44_14215 (A0A1L3SSM2)
  (2S)-2-[5-amino-1-(5-phospho-beta-D-ribosyl)imidazole-4-carboxamido]succinate = 5-amino-1-(5-phospho-beta-D-ribosyl)imidazole-4-carboxamide + fumarate [RHEA:23920]
  N(6)-(1,2-dicarboxyethyl)-AMP = fumarate + AMP [RHEA:16853]

Sub-pathway: formate from 10-formyl-5,6,7,8-tetrahydrofolate
Step 1 of 1: formyltetrahydrofolate deformylase (EC 3.5.1.10). Genes: purU (BSQ44_08450, A0A1L3SPP9)
  (6R)-10-formyltetrahydrofolate + H2O = (6S)-5,6,7,8-tetrahydrofolate + formate + H(+) [RHEA:19833]
